Pathway: Viral life cycle - HIV-1 - Salinispora arenicola
KEGG pathway saq03250
Organism: Salinispora arenicola (Prokaryotes > Bacteria > Actinomycetota > Salinispora)
Genes are placed on KEGG's reference pathway by orthology. The organism may not use every step.
Class: Genetic Information Processing > Information processing in viruses

## Genes
* Sare_4996: Peptidylprolyl isomerase [K03767; EC 5.2.1.8]
